TRNA-queuosine biosynthesis in Cecembia lonarensis LW9

Class: tRNA modification. Proteins placed by automatic annotation (unreviewed entries).

Member: tRNA-guanosine(34) preQ1 transglycosylase (EC 2.4.2.29). Genes: tgt (B879_01342, K1L0W7)
  7-aminomethyl-7-carbaguanine + guanosine(34) in tRNA = 7-aminomethyl-7-carbaguanosine(34) in tRNA + guanine [RHEA:24104]
Member: S-adenosylmethionine:tRNA ribosyltransferase-isomerase (EC 2.4.99.17). Genes: queA_1 (B879_02415, K1LF71), queA_2 (B879_03175, K1LVT1)
  7-aminomethyl-7-carbaguanosine(34) in tRNA + S-adenosyl-L-methionine = epoxyqueuosine(34) in tRNA + adenine + L-methionine + 2 H(+) [RHEA:32155]
Member: epoxyqueuosine reductase (EC 1.17.99.6). Genes: queG (B879_01115, K1LJ22)
  epoxyqueuosine(34) in tRNA + AH2 = queuosine(34) in tRNA + A + H2O [RHEA:32159]
